Pathway: vitamin K cycle pathway
Species: Ictidomys tridecemlineatus
Database: Rat Genome Database Pathway Ontology annotations
Description: The vitamin K cycle is an essential aspect of its metabolism. The carboxylation of glutamate residues in vitamin K-dependent (VKD) proteins, necessary for their function, requires a reduced form of vitamin K as a cofactor. The resulting oxidized compound is converted back to the reduced form via a two-step reduction reaction. Natural and synthetic antagonists block the cycle and thus, the VKD protein modification. VKD proteins include coagulation factors; antagonists are used as anti-coagulation, anti-thrombotic agents.
Identifier: PW:0002592
Parent terms: is a vitamin K metabolic pathway
Evidence codes: ISO sequence orthology

Genes annotated directly (2):
- Ggcx (gamma-glutamyl carboxylase): ISO PMID:26663892
- Vkorc1 (vitamin K epoxide reductase complex subunit 1): ISO PMID:26663892
